MapMan bin: Cellular respiration > tricarboxylic acid cycle > mitochondrial NAD-dependent malic enzyme
Species: Acer truncatum
Database: MapMan bin assignment (PLAZA 5.0)
Identifier: 2.3.9
Parent bin: Cellular respiration > tricarboxylic acid cycle

Genes assigned to this bin (3):
- Atru.chr5.37
- Atru.chr5.443
- Atru.chr5.67
